# Peroxisome - Tsukamurella pulmonis
KEGG pathway tpul04146
Organism: Tsukamurella pulmonis (Prokaryotes > Bacteria > Actinomycetota > Tsukamurella)
The steps and any description are KEGG's general ones. This genome's genes are matched to them by orthology.
Class: Cellular Processes > Transport and catabolism

## Genes
  TPB0596_37550: alpha-methylacyl-CoA racemase [K01796; EC 5.1.99.4]
  TPB0596_06890: putative acyl-CoA oxidase [K00232; EC 1.3.3.6]
  TPB0596_16170: long-chain-fatty-acid--CoA ligase [K01897; EC 6.2.1.3]
  TPB0596_18350: putative long-chain-fatty-acid--CoA ligase FadD [K01897; EC 6.2.1.3]
  TPB0596_22470: AMP-binding protein [K01897; EC 6.2.1.3]
  TPB0596_25280: hypothetical protein [K01897; EC 6.2.1.3]
  TPB0596_27210: acyl-CoA synthetase [K01897; EC 6.2.1.3]
  TPB0596_27260: long-chain-fatty-acid--CoA ligase [K01897; EC 6.2.1.3]
  TPB0596_32780: putative long-chain-fatty-acid--CoA ligase FadD [K01897; EC 6.2.1.3]
  fadD (TPB0596_43330): long-chain-fatty-acid--CoA ligase [K01897; EC 6.2.1.3]
  TPB0596_14110: putative NADH pyrophosphatase/NUDIX hydrolase [K03426; EC 3.6.1.22]
  TPB0596_26380: alkyldihydroxyacetonephosphate synthase [K00803; EC 2.5.1.26]
  TPB0596_38160: D-amino-acid oxidase [K00273; EC 1.4.3.3]
  icd2 (TPB0596_23380): isocitrate dehydrogenase, NADP-dependent [K00031; EC 1.1.1.42]
  catC (TPB0596_15170): catalase [K03781; EC 1.11.1.6]
  TPB0596_15600: catalase [K03781; EC 1.11.1.6]
  sodC (TPB0596_40680): superoxide dismutase [Cu-Zn] [K04565; EC 1.15.1.1]
  TPB0596_02050: superoxide dismutase [K04564; EC 1.15.1.1]
